MapMan bin: Protein translocation > nucleus > nucleocytoplasmic transport > nuclear pore complex (NPC) > nuclear basket > nucleoporin (NUP1/NUP136)
Species: Oryza sativa ssp. indica
Database: MapMan bin assignment (PLAZA 5.0)
Identifier: 23.5.1.1.5.3
Parent bin: Protein translocation > nucleus > nucleocytoplasmic transport > nuclear pore complex (NPC) > nuclear basket

Genes assigned to this bin (1):
- OsR498G0307176700.01
